Organism: Pseudoclavibacter endophyticus. Proteins placed by automatic annotation (unreviewed entries).

Other members. Genes: F8O04_05900 (A0A6H9WQV6)

Pathway: glycosylphosphatidylinositol-anchor biosynthesis (glycolipid biosynthesis) in Pseudoclavibacter endophyticus.
